Pentose and glucuronate interconversions in Lelliottia amnigena
Subsystem of Lelliottia_amnigena_S22_bc22_testmultiplegenomes (TheMEMOLab/SalmonMicrobialGenomeAtlas_SMGA), a genome-scale metabolic model of Lelliottia amnigena. It holds 22 reactions and 28 genes.

1. 2-dehydro-D-gluconate:NADP+ 2-oxidoreductase (2DHGLCNOR)
   2-Dehydro-D-gluconate + NADP+ ⇌ 2,5-diketo-D-gluconate + H+ + NADPH  (cytosol)
   Genes: Lelliottia_amnigena_S22_bc22__testmultiplegenomes.RAST.CDS.3154

2. 6-phospho-D-gluconate:NADP+ 2-oxidoreductase (6PGCNOR)
   6-Phospho-D-gluconate + NADP+ ⇌ 6-Phospho-2-dehydro-D-gluconate + H+ + NADPH  (cytosol)
   Genes: Lelliottia_amnigena_S22_bc22__testmultiplegenomes.RAST.CDS.2151

3. arabinose-5-phosphate isomerase (A5PISO), EC 5.3.1.13
   D-ribulose 5-phosphate(2-) ⇌ D-Arabinose 5-phosphate  (cytosol)
   Genes: Lelliottia_amnigena_S22_bc22__testmultiplegenomes.RAST.CDS.3465 or Lelliottia_amnigena_S22_bc22__testmultiplegenomes.RAST.CDS.2955

4. altronate hydrolase (ALTRH), EC 4.2.1.7
   D-Altronate → 2-Dehydro-3-deoxy-D-gluconate + H2O  (cytosol)
   Genes: Lelliottia_amnigena_S22_bc22__testmultiplegenomes.RAST.CDS.3055

5. 2-dehydro-3-deoxygluconokinase (DDGLK), EC 2.7.1.178, 2.7.1.45
   2-Dehydro-3-deoxy-D-gluconate + ATP → 2-Dehydro-3-deoxy-D-gluconate 6-phosphate + ADP + H+  (cytosol)
   Genes: Lelliottia_amnigena_S22_bc22__testmultiplegenomes.RAST.CDS.2635

6. 2-deoxy-D-gluconate 3-dehydrogenase (DGC3D2)
   2-Dehydro-3-deoxy-D-gluconate + NAD+ ⇌ 2,5-Diketo-3-deoxy-D-gluconate + H+ + NADH  (cytosol)
   Genes: Lelliottia_amnigena_S22_bc22__testmultiplegenomes.RAST.CDS.499 or Lelliottia_amnigena_S22_bc22__testmultiplegenomes.RAST.CDS.3330

7. L-arabinose isomerase (ARAI), EC 5.3.1.4, 5.3.1.5
   L-arabinose ⇌ L-Ribulose  (cytosol)
   Genes: Lelliottia_amnigena_S22_bc22__testmultiplegenomes.RAST.CDS.1644 or Lelliottia_amnigena_S22_bc22__testmultiplegenomes.RAST.CDS.1643

8. 2-deoxy-D-gluconate 3-dehydrogenase (DOGDH)
   2-Deoxy-D-gluconate + NAD+ ⇌ 3-Dehydro-2-deoxy-D-gluconate + H+ + NADH  (cytosol)
   Genes: Lelliottia_amnigena_S22_bc22__testmultiplegenomes.RAST.CDS.499 or Lelliottia_amnigena_S22_bc22__testmultiplegenomes.RAST.CDS.3330

9. GDP-mannose mannosyl hydrolase (GDPMNH)
   GDP-alpha-D-mannose(2-) + H2O → GDP + H+ + D-Mannose  (cytosol)
   Genes: Lelliottia_amnigena_S22_bc22__testmultiplegenomes.RAST.CDS.4087

10. GDP-mannose phyrophosphatase (GDPMNP), EC 3.6.1.-, 3.6.1.21
   GDP-alpha-D-mannose(2-) + H2O → GMP + 2 H+ + D-Mannose 1-phosphate  (cytosol)
   Genes: Lelliottia_amnigena_S22_bc22__testmultiplegenomes.RAST.CDS.3771

11. glucuronate isomerase (D-glucuronate) (GUI1), EC 5.3.1.12
   D-glucuronate ⇌ D-Fructuronate  (cytosol)
   Genes: Lelliottia_amnigena_S22_bc22__testmultiplegenomes.RAST.CDS.3054

12. Mannonate oxidoreductase (MANAO), EC 1.1.1.57
   D-Mannonate + NAD+ ⇌ D-Fructuronate + H+ + NADH  (cytosol)
   Genes: Lelliottia_amnigena_S22_bc22__testmultiplegenomes.RAST.CDS.136

13. glucuronate isomerase (D-galacturonate) (GUI2), EC 5.3.1.12
   D-Galacturonate ⇌ D-Tagaturonate  (cytosol)
   Genes: Lelliottia_amnigena_S22_bc22__testmultiplegenomes.RAST.CDS.3054

14. tagaturonate reductase (TAGURr), EC 1.1.1.58
   D-Altronate + NAD+ ⇌ H+ + NADH + D-Tagaturonate  (cytosol)
   Genes: Lelliottia_amnigena_S22_bc22__testmultiplegenomes.RAST.CDS.30 or Lelliottia_amnigena_S22_bc22__testmultiplegenomes.RAST.CDS.30

15. Lyxose isomerase (LYXI), EC 5.3.1.-
   L-Lyxose → L-xylulose  (cytosol)
   Genes: Lelliottia_amnigena_S22_bc22__testmultiplegenomes.RAST.CDS.2461

16. Rhamnulokinase (RMK2)
   ATP + L-xylulose ⇌ ADP + H+ + L-Xylulose 1-phosphate  (cytosol)
   Genes: Lelliottia_amnigena_S22_bc22__testmultiplegenomes.RAST.CDS.2462

17. D-mannonate hydrolyase (MNNH), EC 4.2.1.8
   D-Mannonate → 2-Dehydro-3-deoxy-D-gluconate + H2O  (cytosol)
   Genes: Lelliottia_amnigena_S22_bc22__testmultiplegenomes.RAST.CDS.3958 or Lelliottia_amnigena_S22_bc22__testmultiplegenomes.RAST.CDS.141

18. ATP:D-ribulose-5-phosphate 1-phosphotransferase (PRKIN)
   ATP + D-ribulose 5-phosphate(2-) ⇌ ADP + H+ + D-Ribulose 1,5-bisphosphate  (cytosol)
   Genes: Lelliottia_amnigena_S22_bc22__testmultiplegenomes.RAST.CDS.2788

19. L-ribulose-phosphate 4-epimerase (RBP4E), EC 5.1.3.4
   L-Ribulose 5-phosphate ⇌ D-xylulose 5-phosphate(2-)  (cytosol)
   Genes: Lelliottia_amnigena_S22_bc22__testmultiplegenomes.RAST.CDS.1645 or Lelliottia_amnigena_S22_bc22__testmultiplegenomes.RAST.CDS.1646

20. UDP-4-amino-4-deoxy-L-arabinose formyltransferase (UDPADAFT)
   10-Formyltetrahydrofolate + UDP-4-amino-4-deoxy-L-arabinose ⇌ H+ + 5,6,7,8-Tetrahydrofolate + Uridine 5-diphospho-beta-(4-deoxy-4-formamido-L-arabinose)  (cytosol)
   Genes: Lelliottia_amnigena_S22_bc22__testmultiplegenomes.RAST.CDS.4809 or Lelliottia_amnigena_S22_bc22__testmultiplegenomes.RAST.CDS.4808 or Lelliottia_amnigena_S22_bc22__testmultiplegenomes.RAST.CDS.4810

21. UDPglucoseNAD+ oxidoreductase (UDPGDr)
   H2O + 2 NAD+ + UDPglucose ⇌ 3 H+ + 2 NADH + UDP-D-glucuronate  (cytosol)
   Genes: Lelliottia_amnigena_S22_bc22__testmultiplegenomes.RAST.CDS.4109 or Lelliottia_amnigena_S22_bc22__testmultiplegenomes.RAST.CDS.4110

22. xylose isomerase (XYLI1), EC 5.3.1.5
   aldehydo-D-xylose ⇌ D-xylulose  (cytosol)
   Genes: Lelliottia_amnigena_S22_bc22__testmultiplegenomes.RAST.CDS.2164

Genes: Lelliottia_amnigena_S22_bc22__testmultiplegenomes.RAST.CDS.3154, Lelliottia_amnigena_S22_bc22__testmultiplegenomes.RAST.CDS.2151, Lelliottia_amnigena_S22_bc22__testmultiplegenomes.RAST.CDS.3465, Lelliottia_amnigena_S22_bc22__testmultiplegenomes.RAST.CDS.2955, Lelliottia_amnigena_S22_bc22__testmultiplegenomes.RAST.CDS.3055, Lelliottia_amnigena_S22_bc22__testmultiplegenomes.RAST.CDS.1644, Lelliottia_amnigena_S22_bc22__testmultiplegenomes.RAST.CDS.1643, Lelliottia_amnigena_S22_bc22__testmultiplegenomes.RAST.CDS.2635, Lelliottia_amnigena_S22_bc22__testmultiplegenomes.RAST.CDS.499, Lelliottia_amnigena_S22_bc22__testmultiplegenomes.RAST.CDS.3330, Lelliottia_amnigena_S22_bc22__testmultiplegenomes.RAST.CDS.4087, Lelliottia_amnigena_S22_bc22__testmultiplegenomes.RAST.CDS.3771, Lelliottia_amnigena_S22_bc22__testmultiplegenomes.RAST.CDS.3054, Lelliottia_amnigena_S22_bc22__testmultiplegenomes.RAST.CDS.2461, Lelliottia_amnigena_S22_bc22__testmultiplegenomes.RAST.CDS.136, Lelliottia_amnigena_S22_bc22__testmultiplegenomes.RAST.CDS.3958, Lelliottia_amnigena_S22_bc22__testmultiplegenomes.RAST.CDS.141, Lelliottia_amnigena_S22_bc22__testmultiplegenomes.RAST.CDS.2788, Lelliottia_amnigena_S22_bc22__testmultiplegenomes.RAST.CDS.1645, Lelliottia_amnigena_S22_bc22__testmultiplegenomes.RAST.CDS.1646, Lelliottia_amnigena_S22_bc22__testmultiplegenomes.RAST.CDS.2462, Lelliottia_amnigena_S22_bc22__testmultiplegenomes.RAST.CDS.30, Lelliottia_amnigena_S22_bc22__testmultiplegenomes.RAST.CDS.4809, Lelliottia_amnigena_S22_bc22__testmultiplegenomes.RAST.CDS.4808, Lelliottia_amnigena_S22_bc22__testmultiplegenomes.RAST.CDS.4810, Lelliottia_amnigena_S22_bc22__testmultiplegenomes.RAST.CDS.4109, Lelliottia_amnigena_S22_bc22__testmultiplegenomes.RAST.CDS.4110, Lelliottia_amnigena_S22_bc22__testmultiplegenomes.RAST.CDS.2164